L-histidine biosynthesis in Nitrincola tapanii

Class: Amino-acid biosynthesis. Proteins placed by automatic annotation (unreviewed entries).

Sub-pathway: L-histidine from 5-phospho-alpha-D-ribose 1-diphosphate
Step 1 of 9: ATP phosphoribosyltransferase (EC 2.4.2.17). Genes: hisG (E1H14_09825, A0A5A9W1I5)
  1-(5-phospho-beta-D-ribosyl)-ATP + diphosphate = 5-phospho-alpha-D-ribose 1-diphosphate + ATP [RHEA:18473]
Step 2 of 9: phosphoribosyl-ATP diphosphatase (EC 3.6.1.31). Genes: hisE (E1H14_11645, A0A5A9W0F9)
  1-(5-phospho-beta-D-ribosyl)-ATP + H2O = 1-(5-phospho-beta-D-ribosyl)-5'-AMP + diphosphate + H(+) [RHEA:22828]
Step 3 of 9: phosphoribosyl-AMP cyclohydrolase (EC 3.5.4.19); phosphoribosyl-ATP diphosphatase (EC 3.6.1.31). Genes: hisI (E1H14_11650, A0A5A9VYU7)
  1-(5-phospho-beta-D-ribosyl)-5'-AMP + H2O = 1-(5-phospho-beta-D-ribosyl)-5-[(5-phospho-beta-D-ribosylamino)methylideneamino]imidazole-4-carboxamide [RHEA:20049]
  1-(5-phospho-beta-D-ribosyl)-ATP + H2O = 1-(5-phospho-beta-D-ribosyl)-5'-AMP + diphosphate + H(+) [RHEA:22828]
Step 4 of 9: 1-(5-phosphoribosyl)-5-[(5-phosphoribosylamino)methylideneamino]imidazole-4-carboxamide isomerase (EC 5.3.1.16). Genes: hisA (E1H14_12520, A0A5A9VYM5)
  1-(5-phospho-beta-D-ribosyl)-5-[(5-phospho-beta-D-ribosylamino)methylideneamino]imidazole-4-carboxamide = 5-[(5-phospho-1-deoxy-D-ribulos-1-ylimino)methylamino]-1-(5-phospho-beta-D-ribosyl)imidazole-4-carboxamide [RHEA:15469]
Step 5 of 9: imidazole glycerol-phosphate synthase (EC 4.3.2.10). Genes: hisF (E1H14_12525, A0A5A9W255)
  5-[(5-phospho-1-deoxy-D-ribulos-1-ylimino)methylamino]-1-(5-phospho-beta-D-ribosyl)imidazole-4-carboxamide + L-glutamine = D-erythro-1-(imidazol-4-yl)glycerol 3-phosphate + 5-amino-1-(5-phospho-beta-D-ribosyl)imidazole-4-carboxamide + L-glutamate + H(+) [RHEA:24793]
Step 5 of 9: imidazole glycerol-phosphate synthase (EC 4.3.2.10); glutaminase (EC 3.5.1.2). Genes: hisH (E1H14_12515, A0A5A9W080)
  5-[(5-phospho-1-deoxy-D-ribulos-1-ylimino)methylamino]-1-(5-phospho-beta-D-ribosyl)imidazole-4-carboxamide + L-glutamine = D-erythro-1-(imidazol-4-yl)glycerol 3-phosphate + 5-amino-1-(5-phospho-beta-D-ribosyl)imidazole-4-carboxamide + L-glutamate + H(+) [RHEA:24793]
  L-glutamine + H2O = L-glutamate + NH4(+) [RHEA:15889]
Step 6 of 9: imidazoleglycerol-phosphate dehydratase (EC 4.2.1.19). Genes: hisB (E1H14_12510, A0A5A9W0I8)
  D-erythro-1-(imidazol-4-yl)glycerol 3-phosphate = 3-(imidazol-4-yl)-2-oxopropyl phosphate + H2O [RHEA:11040]
Step 7 of 9: histidinol-phosphate transaminase (EC 2.6.1.9). Genes: hisC (E1H14_11120, A0A5A9VZG5), hisC (E1H14_07055, A0A5A9W3S1)
  L-histidinol phosphate + 2-oxoglutarate = 3-(imidazol-4-yl)-2-oxopropyl phosphate + L-glutamate [RHEA:23744]
Step 9 of 9: histidinol dehydrogenase (EC 1.1.1.23). Genes: hisD (E1H14_09830, A0A5A9VZZ3)
  L-histidinol + 2 NAD(+) + H2O = L-histidine + 2 NADH + 3 H(+) [RHEA:20641]

Not placed at a step:
Other members. Genes: hisZ (E1H14_07995, A0A5A9W3H7)
